Escherichia coli DH1Ec104

Carbohydrate-active enzymes of this genome, by CAZy family (locus or protein name [GenBank protein]).
Taxonomy ID: 562
Lineage: cellular organisms; Bacteria; Pseudomonadati; Pseudomonadota; Gammaproteobacteria; Enterobacterales; Enterobacteriaceae; Escherichia
Glycoside Hydrolases (GH) in 46 proteins; GlycosylTransferases (GT) in 42 proteins; Carbohydrate Esterases (CE) in 5 proteins; Carbohydrate-Binding Modules (CBM) in 10 proteins

GH1
  ADZ27_14910 [AKR27634.1]
  ADZ27_13960 [AKR27627.1]
  ADZ27_19170 [AKR26888.1]
GH2
  ADZ27_15800 (EbgA) [AKR26256.1]
  ADZ27_08305 [AKR24879.1]
  ADZ27_01775 (LacZ) [AKR23674.1]
GH3
  ADZ27_05585 [AKR24373.1]
  ADZ27_10990 [AKR25370.1]
GH4
  ADZ27_21225 [AKR27248.1]
  ADZ27_18950 (fragment) [AKR26848.1]
  ADZ27_08920 [AKR24992.1]
GH8
  ADZ27_18120 [AKR26686.1]
GH13
  ADZ27_21815 [AKR27353.1]
  ADZ27_06705 [AKR24578.1]
  ADZ27_09945 [AKR25185.1]
  ADZ27_18350 (MalS) [AKR26731.1]
GH23
  ADZ27_22680 [AKR27511.1]
  ADZ27_15215 (MltC) [AKR26151.1]
  ADZ27_06045 (EmtA) [AKR24460.1]
  ADZ27_13160 [AKR25782.1]
GH23+CBM50+CBM50
  ADZ27_01070 (MltD) [AKR23543.1]
GH24
  ADZ27_02770 [AKR23859.1]
  ADZ27_07995 [AKR24820.1]
GH25
  ADZ27_10830 [AKR25340.1]
GH31
  ADZ27_18795 [AKR26819.1]
  ADZ27_19950 [AKR27019.1]
GH37
  ADZ27_06065 (TreA) [AKR24464.1]
  ADZ27_18060 (TreF) [AKR26677.1]
GH38
  ADZ27_03695 [AKR24029.1]
GH43+CBM91
  ADZ27_01400 [AKR23601.1]
GH63
  ADZ27_15820 [AKR26260.1]
GH65
  ADZ27_06740 [AKR24585.1]
GH73
  ADZ27_18345 [AKR26730.1]
  ADZ27_05455 (FlgJ) [AKR24347.1]
GH77
  ADZ27_17520 (MalQ) [AKR26577.1]
GH102
  ADZ27_14455 (MltA) [AKR26009.1]
GH103
  ADZ27_13885 [AKR25901.1]
GH186
  ADZ27_05290 (MdoG) [AKR24315.1]
  ADZ27_07315 (MdoD) [AKR24689.1]
GHnc
  ADZ27_14670 (fragment) [AKR26048.1]
  ADZ27_05535 [AKR24363.1]
GT2
  ADZ27_05240 [AKR24307.1]
  ADZ27_11640 [AKR25493.1]
  ADZ27_10590 [AKR25295.1]
  ADZ27_18130 (BcsA) [AKR26688.1]
  ADZ27_05295 [AKR27563.1]
  ADZ27_12130 [AKR25588.1]
  ADZ27_10610 [AKR25299.1]
  ADZ27_18590 [AKR26778.1]
  ADZ27_01870 [AKR23690.1]
GT4
  ADZ27_10535 [AKR25284.1]
  ADZ27_18655 [AKR26791.1]
  ADZ27_10565 [AKR25290.1]
  ADZ27_18670 [AKR26794.1]
  ADZ27_10475 [AKR25273.1]
GT5
  ADZ27_17580 (GlgA) [AKR26588.1]
GT8
  ADZ27_18650 [AKR26790.1]
  ADZ27_18645 [AKR26789.1]
GT9
  ADZ27_18675 [AKR26795.1]
  ADZ27_18620 [AKR26784.1]
  ADZ27_18630 [AKR26786.1]
  ADZ27_18615 [AKR26783.1]
GT19
  ADZ27_00920 (LpxB) [AKR23519.1]
GT20
  ADZ27_09785 [AKR25156.1]
GT26
  ADZ27_19530 [AKR26947.1]
GT28
  ADZ27_00460 (MurG) [AKR23430.1]
GT30
  ADZ27_18680 [AKR26796.1]
GT35
  ADZ27_17525 [AKR26578.1]
  ADZ27_17575 [AKR26587.1]
GT51
  ADZ27_16450 (MtgA) [AKR26377.1]
  ADZ27_17415 (MrcA) [AKR26557.1]
  ADZ27_12965 [AKR25744.1]
  ADZ27_00760 (MrcB) [AKR23487.1]
GT56
  ADZ27_19520 [AKR26945.1]
GT73
  ADZ27_18635 [AKR26787.1]
GT83
  ADZ27_11655 (ArnT) [AKR25496.1]
GT113
  ADZ27_10485 [AKR25275.1]
GT119
  ADZ27_03205 [AKR23941.1]
  ADZ27_00455 [AKR23429.1]
GT120
  ADZ27_19525 [AKR26946.1]
GT121
  ADZ27_18625 [AKR26785.1]
GT131
  ADZ27_10490 [AKR25276.1]
GTnc
  ADZ27_10600 [AKR25297.1]
CE4+GH153
  ADZ27_05245 (PgaB) [AKR24308.1]
CE8
  ADZ27_03910 [AKR24064.1]
CE9
  ADZ27_16080 (fragment) [AKR26309.1]
  ADZ27_03400 (NagA) [AKR23973.1]
CE11
  ADZ27_00490 (LpxC) [AKR23436.1]
CBM5+CBM5+CBM5+CBM5+CBM5+GH18
  ADZ27_17120 [AKR26499.1]
CBM34+GH13
  ADZ27_02080 [AKR23727.1]
CBM48+GH13
  ADZ27_17595 [AKR26591.1]
  ADZ27_17590 [AKR26590.1]
CBM50
  ADZ27_09595 [AKR25120.1]
  ADZ27_13700 [AKR25873.1]
  ADZ27_14725 [AKR26057.1]
  ADZ27_14095 (NlpD) [AKR25939.1]